Cell wall organisation > lignin > monolignol biosynthesis > Cyt-P450 hydroxylase scaffold protein (MSBP)
Dioscorea dumetorum, MapMan bin assignment (PLAZA 5.0)

Identifier: 21.6.1.9
Parent bin: Cell wall organisation > lignin > monolignol biosynthesis

Genes assigned to this bin (7):
DDU689G0484, DDU407G0061, DDU512G0127, DDU261G0008, DDU170G0004, DDU430G0148, DDU059G0177
